# Phosphonate and phosphinate metabolism - Paramormyrops kingsleyae
KEGG pathway pki00440
Organism: Paramormyrops kingsleyae (Eukaryotes > Animals > Fishes > other Teleostei)
The steps and any description are KEGG's general ones. This genome's genes are matched to them by orthology.
Class: Metabolism > Metabolism of other amino acids

Natural products containing carbon-phosphorous bonds, so-called C-P compounds, are derivatives of phosphonate and phosphinate with substitution of alkyl group for hydrogen of phosphorus-hydrogen bonds. C-P compounds have been found in many organisms, but only protists and bacteria, mostly Actinobacteria, have biosynthetic capacity. A common reaction in the biosynthetic pathway is C-P bond forming reaction from phosphoenolpyruvate (PEP) to phosphonopyruvate (PnPy) catalyzed by PEP phosphomutase. 2-Aminoethylphosphonate (AEP) is the most abundant C-P compound in the natural world. AEP derivatives include phosphonoprotein, phosphonoglycan, and phosphonolipid. Other known C-P compounds are bioactive substances used in medicine (antibiotics) and agriculture (herbicide) such as fosfomycin, FR-33289, rhizocticin, and bialaphos.

## Reactions
- 2-Aminoethylphosphonate => CMP-2-aminoethylphosphonate. CTP + 2-Aminoethylphosphonate <=> Diphosphate + CMP-2-aminoethylphosphonate (R04247, EC 2.7.7.14). Catalysed by ethanolamine-phosphate cytidylyltransferase: 111836840, 111846616.
- CMP-2-aminoethylphosphonate => Diacylglyceryl-2-aminoethylphosphonate. CMP-2-aminoethylphosphonate + 1,2-Diacyl-sn-glycerol <=> CMP + Diacylglyceryl-2-aminoethylphosphonate (R04920, EC 2.7.8.1). Catalysed by ethanolaminephosphotransferase: selenoi (111851561), 111860060; choline/ethanolamine phosphotransferase: 111834348, cept1 (111858928).
- N-Trimethyl-2-aminoethylphosphonate => CMP-N-trimethyl-2-aminoethylphosphonate. CTP + N-Trimethyl-2-aminoethylphosphonate <=> Diphosphate + CMP-N-trimethyl-2-aminoethylphosphonate (R02590, EC 2.7.7.15). Catalysed by choline-phosphate cytidylyltransferase: pcyt1ba (111835792), pcyt1aa (111836646), 111857263.
- CMP-N-trimethyl-2-aminoethylphosphonate => Diacylglyceryl-N-trimethyl-2-aminoethylphosphonate. CMP-N-trimethyl-2-aminoethylphosphonate + 1,2-Diacyl-sn-glycerol <=> CMP + Diacylglyceryl-N-trimethyl-2-aminoethylphosphonate (R04922, EC 2.7.8.2). Catalysed by diacylglycerol cholinephosphotransferase: 111842712, chpt1 (111846553); choline/ethanolamine phosphotransferase: 111834348, cept1.
